# Vesicle trafficking > endocytic trafficking > ESCRT-mediated sorting > ESCRT-II complex > component VPS22

Organism: Punica granatum
Source: MapMan bin assignment (PLAZA 5.0)

Genes assigned to this bin (2):
- PGR142G1953
- PGR031G1629

Identifier: 22.4.1.2.1
Parent bin: Vesicle trafficking > endocytic trafficking > ESCRT-mediated sorting > ESCRT-II complex
